Organism: Longibacter salinarum. Proteins placed by automatic annotation (unreviewed entries).

Sub-pathway: L-isoleucine from 2-oxobutanoate
Step 4 of 4: branched-chain-amino-acid transaminase (EC 2.6.1.42). Genes: ilvE (CRI94_10150, A0A2A8CYF8)
  L-leucine + 2-oxoglutarate = 4-methyl-2-oxopentanoate + L-glutamate [RHEA:18321]
  L-isoleucine + 2-oxoglutarate = (S)-3-methyl-2-oxopentanoate + L-glutamate [RHEA:24801]
  L-valine + 2-oxoglutarate = 3-methyl-2-oxobutanoate + L-glutamate [RHEA:24813]

Pathway: L-isoleucine biosynthesis (amino-acid biosynthesis) in Longibacter salinarum.
